Organism: Cicer arietinum

Inferred computationally, by protein orthology, from the curated rice pathway; names of forms and residue numbers follow that pathway's proteins.

Steps:

Reaction 1: Phenylalanine ammonia-lyase
Inputs: L-Phe
Outputs: NH3 + trans-cinnamate
Takes place in: cytosol
Catalyst: Homologues of phenylalanine ammonia-lyase (LOC_OS04G43760.1), phenylalanine ammonia-lyase activity (EC 4.3.1.24)
Where:
  L-Phe = L-phenylalanine zwitterion
  trans-cinnamate = trans-cinnamic acid
  Homologues of phenylalanine ammonia-lyase (LOC_OS04G43760.1) = any of Ca_08478, Ca_09817, Ca_12044, Ca_17144
Follows, from another pathway: aromatic amino acid transferase
Leads on, in another pathway, to: Trans-cinnamate 4-monooxygenase

Genes (4): Ca_08478, Ca_09817, Ca_12044, Ca_17144

Name of the pathway: Salicylate biosynthesis
Plant Reactome R-CAR-1119261; GO: salicylic acid biosynthetic process (GO:0009697)

Parent pathway: Secondary metabolism